# Nucleotide excision repair - Kitasatospora camelliae
KEGG pathway kcm03420
Organism: Kitasatospora camelliae (Prokaryotes > Bacteria > Actinomycetota > Kitasatospora)
The steps and any description are KEGG's general ones. This genome's genes are matched to them by orthology.
Only part of this genome's gene assignments is listed here.
Class: Genetic Information Processing > Replication and repair

Nucleotide excision repair (NER) is a mechanism to recognize and repair bulky DNA damage caused by compounds, environmental carcinogens, and exposure to UV-light. In humans hereditary defects in the NER pathway are linked to at least three diseases: xeroderma pigmentosum (XP), Cockayne syndrome (CS), and trichothiodystrophy (TTD). The repair of damaged DNA involves at least 30 polypeptides within two different sub-pathways of NER known as transcription-coupled repair (TCR-NER) and global genome repair (GGR-NER). TCR refers to the expedited repair of lesions located in the actively transcribed strand of genes by RNA polymerase II (RNAP II). In GGR-NER the first step of damage recognition involves XPC-hHR23B complex together with XPE complex (in prokaryotes, uvrAB complex). The following steps of GGR-NER and TCR-NER are similar.

Genes
* ligA (ABWK59_06975): DNA ligase (NAD+) [K01972; EC 6.5.1.2]
* ligA (ABWK59_22460): DNA ligase (NAD+) [K01972; EC 6.5.1.2]
* polA (ABWK59_09380): DNA polymerase I [K02335; EC 2.7.7.7]
* pcrA (ABWK59_14360): DNA helicase PcrA [K03657; EC 5.6.2.4]
* ABWK59_21405: ATP-dependent DNA helicase [K03657; EC 5.6.2.4]
* uvrA (ABWK59_24195): excinuclease ABC subunit A [K03701]
* uvrB (ABWK59_24165): excinuclease ABC subunit B [K03702]
* uvrC (ABWK59_24205): excinuclease ABC subunit C [K03703]
* mfd (ABWK59_20550): transcription-repair coupling factor (superfamily II helicase) [K03723; EC 5.6.2.4]
